Organism: Periconia macrospinosa. Proteins placed by automatic annotation (unreviewed entries).

Member: molybdopterin synthase (EC 2.8.1.12). Genes: cnxH (DM02DRAFT_609661, A0A2V1EB47)
  2 [molybdopterin-synthase sulfur-carrier protein]-C-terminal-Gly-aminoethanethioate + cyclic pyranopterin phosphate + H2O = molybdopterin + 2 [molybdopterin-synthase sulfur-carrier protein]-C-terminal Gly-Gly + 2 H(+) [RHEA:26333]
Member: molybdopterin molybdotransferase (EC 2.10.1.1); molybdopterin adenylyltransferase (EC 2.7.7.75). Genes: DM02DRAFT_589408 (A0A2V1DVX1)
  adenylyl-molybdopterin + molybdate = Mo-molybdopterin + AMP + H(+) [RHEA:35047]
  molybdopterin + ATP + H(+) = adenylyl-molybdopterin + diphosphate [RHEA:31331]
Member: molybdopterin-synthase adenylyltransferase (EC 2.7.7.80); molybdopterin synthase sulfurtransferase (EC 2.8.1.11). Genes: uba4 (DM02DRAFT_552055, A0A2V1EBM4)
  [molybdopterin-synthase sulfur-carrier protein]-C-terminal Gly-Gly + ATP + H(+) = [molybdopterin-synthase sulfur-carrier protein]-C-terminal Gly-Gly-AMP + diphosphate [RHEA:43616]
  [molybdopterin-synthase sulfur-carrier protein]-C-terminal Gly-Gly-AMP + S-sulfanyl-L-cysteinyl-[cysteine desulfurase] + AH2 = [molybdopterin-synthase sulfur-carrier protein]-C-terminal-Gly-aminoethanethioate + L-cysteinyl-[cysteine desulfurase] + A + AMP + 2 H(+) [RHEA:48612]
Member: cyclic pyranopterin monophosphate synthase (EC 4.6.1.17). Genes: DM02DRAFT_509460 (A0A2V1DE16)
  (8S)-3',8-cyclo-7,8-dihydroguanosine 5'-triphosphate = cyclic pyranopterin phosphate + diphosphate [RHEA:49580]
Other members. Genes: cnxG (DM02DRAFT_619269, A0A2V1D794)

Pathway: molybdopterin biosynthesis (cofactor biosynthesis) in Periconia macrospinosa.
